A KEGG organism pathway
Organism: Mycolicibacterium senegalense (Prokaryotes > Bacteria > Actinomycetota > Mycolicibacterium)
The steps and any description are KEGG's general ones. This genome's genes are matched to them by orthology.

## Genes
- K3U95_00065: peptidylprolyl isomerase [K03767; EC 5.2.1.8]

The pathway described above: Viral life cycle - HIV-1 - Mycolicibacterium senegalense
KEGG pathway msen03250
Class: Genetic Information Processing > Information processing in viruses
